# Arginine biosynthesis - Cephus cinctus (wheat stem sawfly)
KEGG pathway ccin00220
Organism: Cephus cinctus (wheat stem sawfly) (Eukaryotes > Animals > Insects > Hymenoptera)
The steps and any description are KEGG's general ones. This genome's genes are matched to them by orthology.
Class: Metabolism > Amino acid metabolism

## Reactions
  Ammonia => L-Glutamine. ATP + L-Glutamate + Ammonia <=> ADP + Orthophosphate + L-Glutamine (R00253, EC 6.3.1.2). Catalysed by glutamine synthetase: Gs2 (107266453).
  L-Glutamine => Carbamoyl phosphate. 2 ATP + L-Glutamine + HCO3- + H2O <=> 2 ADP + Orthophosphate + L-Glutamate + Carbamoyl phosphate (R00575, EC 6.3.5.5). Catalysed by carbamoyl-phosphate synthase / aspartate carbamoyltransferase / dihydroorotase: rudimentary (107272441).
  N-Acetylornithine => L-Ornithine. N-Acetylornithine + H2O <=> Acetate + L-Ornithine (R00669, EC 3.5.1.14). Catalysed by aminoacylase: 107270550.
  L-Arginine => L-Ornithine + Urea. L-Arginine + H2O <=> L-Ornithine + Urea (R00551, EC 3.5.3.1). Catalysed by arginase: arg (107264285).
  L-Glutamate <=> Ammonia. L-Glutamate + NAD+ + H2O <=> 2-Oxoglutarate + Ammonia + NADH + H+ (R00243, EC 1.4.1.3). Catalysed by glutamate dehydrogenase (NAD(P)+): 107262715, 107262716.
  L-Glutamate <=> Ammonia. L-Glutamate + NADP+ + H2O <=> 2-Oxoglutarate + Ammonia + NADPH + H+ (R00248, EC 1.4.1.3). Catalysed by glutamate dehydrogenase (NAD(P)+): 107262715, 107262716.
  L-Arginine <=> L-Citrulline. 2 L-Arginine + 4 Oxygen + 3 NADPH + 3 H+ <=> 2 Nitric oxide + 2 L-Citrulline + 3 NADP+ + 4 H2O (R00557, EC 1.14.13.39). Catalysed by nitric-oxide synthase, brain: Nos (107269169).
  L-Glutamine => Ammonia. L-Glutamine + H2O <=> L-Glutamate + Ammonia (R00256, EC 3.5.1.2, 6.3.5.5). Catalysed by glutaminase: GLS (107264143); carbamoyl-phosphate synthase / aspartate carbamoyltransferase / dihydroorotase: rudimentary.
  2-Oxoglutarate => L-Glutamate. L-Alanine + 2-Oxoglutarate <=> Pyruvate + L-Glutamate (R00258, EC 2.6.1.2). Catalysed by alanine transaminase: 107267758.
  2-Oxoglutarate => L-Glutamate. L-Aspartate + 2-Oxoglutarate <=> Oxaloacetate + L-Glutamate (R00355, EC 2.6.1.1). Catalysed by aspartate aminotransferase, cytoplasmic: Got1 (107272050); aspartate aminotransferase, mitochondrial: Got2 (107274243).
